LPS lipid A biosynthesis in Thiorhodococcus minor

Class: Bacterial outer membrane biogenesis. Proteins placed by automatic annotation (unreviewed entries).

Member: glucosamine-1-phosphate N-acetyltransferase (EC 2.3.1.157); UDP-N-acetylglucosamine diphosphorylase (EC 2.7.7.23). Genes: glmU (G3446_05730, A0A6M0JW32)
  alpha-D-glucosamine 1-phosphate + acetyl-CoA = N-acetyl-alpha-D-glucosamine 1-phosphate + CoA + H(+) [RHEA:13725]
  N-acetyl-alpha-D-glucosamine 1-phosphate + UTP + H(+) = UDP-N-acetyl-alpha-D-glucosamine + diphosphate [RHEA:13509]
Member: UDP-3-O-(3-hydroxymyristoyl)glucosamine N-acyltransferase (EC 2.3.1.191). Genes: lpxD (G3446_02785, A0A6M0JTG7), lpxD (G3446_06155, A0A6M0JX04)
  a UDP-3-O-[(3R)-3-hydroxyacyl]-alpha-D-glucosamine + a (3R)-hydroxyacyl-[ACP] = a UDP-2-N,3-O-bis[(3R)-3-hydroxyacyl]-alpha-D-glucosamine + holo-[ACP] + H(+) [RHEA:53836]
Member: lipid-A-disaccharide synthase (EC 2.4.1.182). Genes: lpxB (G3446_06140, A0A6M0JVC3)
  a lipid X + a UDP-2-N,3-O-bis[(3R)-3-hydroxyacyl]-alpha-D-glucosamine = a lipid A disaccharide + UDP + H(+) [RHEA:67828]
